Oxidative phosphorylation - Callorhinchus milii (elephant shark)
KEGG pathway cmk00190
Organism: Callorhinchus milii (elephant shark) (Eukaryotes > Animals > other Vertebrates > Cartilaginous fishes)
Projected from a reference pathway through KEGG orthologs, so not all of it need apply to this organism.
Class: Metabolism > Energy metabolism

[Reactions]
  Succinate + Quinone => Fumarate + Hydroquinone. Quinone + Succinate <=> Hydroquinone + Fumarate (R02164, EC 1.3.5.1). Catalysed by succinate dehydrogenase (ubiquinone) flavoprotein subunit: sdha (103181549); succinate dehydrogenase (ubiquinone) iron-sulfur subunit: sdhb (103187447); succinate dehydrogenase (ubiquinone) membrane anchor subunit: sdhdb (103191157).
  Ubiquinone + NADH + H+ => Ubiquinol + NAD+. Ubiquinone + NADH + H+ + 4 H+ <=> Ubiquinol + NAD+ + 4 H+ (R11945, EC 7.1.1.2). Catalysed by NADH-ubiquinone oxidoreductase chain 1: ND1 (9385357); NADH-ubiquinone oxidoreductase chain 2: ND2 (9385345); NADH-ubiquinone oxidoreductase chain 3: ND3 (9385351); NADH-ubiquinone oxidoreductase chain 4: ND4 (9385353); NADH-ubiquinone oxidoreductase chain 4L: ND4L (9385352); NADH-ubiquinone oxidoreductase chain 5: ND5 (9385354); NADH-ubiquinone oxidoreductase chain 6: ND6 (9385355); NADH dehydrogenase (ubiquinone) Fe-S protein 1: ndufs1 (103182876); NADH dehydrogenase (ubiquinone) Fe-S protein 2: 103175779, 121850168, 121850203; NADH dehydrogenase (ubiquinone) Fe-S protein 3: ndufs3 (103174958); NADH dehydrogenase (ubiquinone) Fe-S protein 7: ndufs7 (103181937); NADH dehydrogenase (ubiquinone) Fe-S protein 8: 103172416; NADH dehydrogenase (ubiquinone) flavoprotein 2: ndufv2 (103181050).
  Ubiquinone + Succinate <=> Ubiquinol + Fumarate (R13223, EC 1.3.5.1). Catalysed by succinate dehydrogenase (ubiquinone) flavoprotein subunit: sdha; succinate dehydrogenase (ubiquinone) iron-sulfur subunit: sdhb.

[Other genes on the map]
  ndufs4 (103177881): NADH dehydrogenase [ubiquinone] iron-sulfur protein 4, mitochondrial [K03937]
  ndufs5 (103188701): NADH dehydrogenase [ubiquinone] iron-sulfur protein 5 [K03938]
  ndufs6 (103184803): NADH dehydrogenase [ubiquinone] iron-sulfur protein 6, mitochondrial [K03939]
  ndufa1 (103178436): NADH dehydrogenase [ubiquinone] 1 alpha subcomplex subunit 1 [K03945]
  ndufa2 (103184104): NADH dehydrogenase [ubiquinone] 1 alpha subcomplex subunit 2 [K03946]
  coxfa4a (103183824): cytochrome c oxidase subunit NDUFA4L [K03948]
  103185995: cytochrome c oxidase subunit NDUFA4 isoform X1 [K03948]
  ndufa5 (103181840): NADH dehydrogenase [ubiquinone] 1 alpha subcomplex subunit 5 [K03949]
  ndufa6 (103173699): NADH dehydrogenase [ubiquinone] 1 alpha subcomplex subunit 6 [K03950]
  ndufa7 (103190432): NADH dehydrogenase [ubiquinone] 1 alpha subcomplex subunit 7 [K03951]
  ndufa8 (103184670): NADH dehydrogenase [ubiquinone] 1 alpha subcomplex subunit 8 [K03952]
  ndufa9a (103185570): NADH dehydrogenase [ubiquinone] 1 alpha subcomplex subunit 9, mitochondrial [K03953]
  ndufa10 (103189997): NADH dehydrogenase [ubiquinone] 1 alpha subcomplex subunit 10, mitochondrial [K03954]
  ndufab1b (103186621): acyl carrier protein, mitochondrial [K03955]
  ndufa12 (103188857): NADH dehydrogenase [ubiquinone] 1 alpha subcomplex subunit 12 [K11352]
  ndufa13 (103181998): NADH dehydrogenase [ubiquinone] 1 alpha subcomplex subunit 13 [K11353]
  103185390: NADH dehydrogenase [ubiquinone] 1 beta subcomplex subunit 1 [K03957]
  ndufb2 (103186216): NADH dehydrogenase [ubiquinone] 1 beta subcomplex subunit 2, mitochondrial [K03958]
  ndufb4 (103188651): NADH dehydrogenase [ubiquinone] 1 beta subcomplex subunit 4 [K03960]
  ndufb5 (103175888): NADH dehydrogenase [ubiquinone] 1 beta subcomplex subunit 5, mitochondrial [K03961]
  ndufb6 (103187213): NADH dehydrogenase [ubiquinone] 1 beta subcomplex subunit 6 [K03962]
  ndufb7 (103187588): NADH dehydrogenase [ubiquinone] 1 beta subcomplex subunit 7 [K03963]
  ndufb8 (103182445): NADH dehydrogenase [ubiquinone] 1 beta subcomplex subunit 8, mitochondrial [K03964]
  ndufb9 (103185083): NADH dehydrogenase [ubiquinone] 1 beta subcomplex subunit 9 [K03965]
  ndufb10 (103186846): NADH dehydrogenase [ubiquinone] 1 beta subcomplex subunit 10 [K03966]
  ndufc1 (103181302): NADH dehydrogenase [ubiquinone] 1 subunit C1, mitochondrial [K03967]
  ndufc2 (103177141): NADH dehydrogenase [ubiquinone] 1 subunit C2 [K03968]
  uqcrfs1 (103176055): cytochrome b-c1 complex subunit Rieske, mitochondrial [K00411; EC 7.1.1.8]
  CYTB (9385356): cytochrome b [K00412]
  cyc1 (103189055): cytochrome c1, heme protein, mitochondrial [K00413]
  uqcrc2b (103178744): cytochrome b-c1 complex subunit 2, mitochondrial [K00415]
  uqcrh (103182727): cytochrome b-c1 complex subunit 6, mitochondrial [K00416]
  uqcrb (103175126): cytochrome b-c1 complex subunit 7 [K00417]
  uqcrq (103177334): cytochrome b-c1 complex subunit 8 [K00418]
  uqcr10 (103184356): cytochrome b-c1 complex subunit 9 [K00419]
  uqcr11 (103189693): cytochrome b-c1 complex subunit 10 [K00420]
  cox10 (103175416): protoheme IX farnesyltransferase, mitochondrial isoform X2 [K02257; EC 2.5.1.141]
  COX3 (9385350): cytochrome c oxidase subunit III [K02262]
  COX1 (9385346): cytochrome c oxidase subunit I [K02256; EC 7.1.1.9]
  COX2 (9385347): cytochrome c oxidase subunit II [K02261]
  cox4i1 (103175926): cytochrome c oxidase subunit 4 isoform 1, mitochondrial [K02263]
  103188980: cytochrome c oxidase subunit 5A, mitochondrial [K02264]
  103181102: cytochrome c oxidase subunit 5B, mitochondrial [K02265]
  103188994: cytochrome c oxidase subunit 5B, mitochondrial [K02265]
  103174840: cytochrome c oxidase subunit 6A, mitochondrial [K02266]
  103182196: cytochrome c oxidase subunit 6A, mitochondrial [K02266]
  103175179: cytochrome c oxidase subunit 6C [K02268]
  cox7a2l (103177996): cytochrome c oxidase subunit 7A-related protein, mitochondrial [K02270]
  103189501: cytochrome c oxidase subunit 7A2, mitochondrial [K02270]
  103178978: cytochrome c oxidase subunit 7B, mitochondrial [K02271]
  103182668: cytochrome c oxidase subunit 7C, mitochondrial [K02272]
  103171903: cytochrome c oxidase subunit 8A, mitochondrial [K02273]
  cox11 (103177071): cytochrome c oxidase assembly protein COX11, mitochondrial [K02258]
  cox15 (103186568): cytochrome c oxidase assembly protein COX15 homolog [K02259; EC 1.17.99.9]
  103180162: cytochrome c oxidase copper chaperone [K02260]
  103176492: cytochrome c iso-1/iso-2-like [K08738]
  103183182: cytochrome c [K08738]
  121852224: cytochrome c, somatic [K08738]
  atp5f1a (103188803): ATP synthase subunit alpha, mitochondrial [K02132]
  atp5f1b (103176391): ATP synthase subunit beta, mitochondrial [K02133; EC 7.1.2.2]
  atp5f1c (103187927): ATP synthase subunit gamma, mitochondrial [K02136]
  atp5f1d (103182080): ATP synthase subunit delta, mitochondrial [K02134]
  atp5f1e (103191538): ATP synthase subunit epsilon, mitochondrial [K02135]
  atp5po (103186749): ATP synthase subunit O, mitochondrial [K02137]
  ATP6 (9385349): ATP synthase F0 subunit 6 [K02126]
  atp5pb (103182497): ATP synthase F(0) complex subunit B1, mitochondrial [K02127]
  atp5mc1 (103185711): ATP synthase F(0) complex subunit C1, mitochondrial [K02128]
  atp5mc3a (103189300): ATP synthase membrane subunit c locus 3a isoform X1 [K02128]
  atp5pd (103175636): ATP synthase subunit d, mitochondrial [K02138]
  atp5mf (103186860): ATP synthase subunit f, mitochondrial [K02130]
  103173013: ATP synthase subunit f, mitochondrial [K02130]
  atp5mg (103180333): ATP synthase subunit g, mitochondrial [K02140]
  atp5pf (103188602): ATP synthase-coupling factor 6, mitochondrial [K02131]
  ATP8 (9385348): ATP synthase F0 subunit 8 [K02125]
  atp6v1ab (103177564): V-type proton ATPase catalytic subunit A [K02145; EC 7.1.2.2]
  atp6v1b2a (103185238): V-type proton ATPase subunit B, kidney isoform [K02147]
  103187781: V-type proton ATPase subunit B, brain isoform isoform X1 [K02147]
  atp6v1c1a (103175146): V-type proton ATPase subunit C 1-A [K02148]
  atp6v1c2 (103180947): V-type proton ATPase subunit C 2 [K02148]
  atp6v1d (103175214): V-type proton ATPase subunit D [K02149]
  atp6v1e1b (103186128): V-type proton ATPase subunit E 1 [K02150]
  atp6v1f (103190016): V-type proton ATPase subunit F [K02151]
  103174772: V-type proton ATPase subunit G 3 [K02152]
  atp6v1g1 (103189285): V-type proton ATPase subunit G 1 [K02152]
  atp6v1h (103186718): V-type proton ATPase subunit H [K02144]
  103189172: V-type proton ATPase 116 kDa subunit a1 isoform X1 [K02154]
  103187833: V-type proton ATPase 116 kDa subunit a2 isoform X1 [K02154]
  103188002: V-type proton ATPase 116 kDa subunit a2 [K02154]
  103189838: V-type proton ATPase 116 kDa subunit a [K02154]
  103181272: V-type proton ATPase 116 kDa subunit a1-like [K02154]
  atp6v0cb (103178723): V-type proton ATPase 16 kDa proteolipid subunit [K02155]
  103182792: V-type proton ATPase 21 kDa proteolipid subunit [K03661]
  121849174: V-type proton ATPase 21 kDa proteolipid subunit-like [K03661]
  atp6v0d1 (103190837): V-type proton ATPase subunit d 1 [K02146]
  atp6v0e1 (103187234): V-type proton ATPase subunit e 1 [K02153]
  atp6v0e2 (103190289): ATPase H+ transporting V0 subunit e2 [K02153]
  103177661: inorganic pyrophosphatase isoform X1 [K01507; EC 3.6.1.1]
  103182217: inorganic pyrophosphatase-like [K01507; EC 3.6.1.1]
  lhpp (103185447): phospholysine phosphohistidine inorganic pyrophosphate phosphatase [K11725; EC 3.6.1.1, 3.1.3.-]

[Compounds on the reference map, across all species]
H2O; ATP; NAD+; NADH; Oxygen; ADP; Orthophosphate; Diphosphate; Succinate; H+; Fumarate; Triphosphate

[Modules complete in this genome]
  NADH:ubiquinone oxidoreductase, mitochondria (M00142)
  Cytochrome bc1 complex respiratory unit (M00151)
